Pathway: Motor proteins - Poecilia formosa (Amazon molly)
KEGG pathway pfor04814
Organism: Poecilia formosa (Amazon molly) (Eukaryotes > Animals > Fishes > other Teleostei)
Derived from the reference map by orthology, which does not show that the pathway is active here.
Class: Cellular Processes > Cell motility

Genes
  103146604: dynactin 1 [K04648]
  dctn1b (103150066): dynactin 1 [K04648]
  actb1 (103136367): actin, cytoplasmic 2 [K05692]
  actb2 (103153440): actin, cytoplasmic 1 [K05692]
  myl1 (103141451): myosin light chain 1 [K05738]
  103129902: tubulin alpha chain-like [K07374]
  tuba5 (103139097): tubulin alpha-8 chain-like [K07374]
  103140711: tubulin alpha-1C chain-like isoform X1 [K07374]
  103140754: tubulin alpha-4 chain [K07374]
  103140755: tubulin alpha-4 chain-like [K07374]
  103140757: tubulin alpha chain-like [K07374]
  103140758: tubulin alpha chain [K07374]
  103142586: tubulin alpha-1C chain-like [K07374]
  103143817: tubulin alpha-1B chain-like [K07374]
  103143873: tubulin alpha-1C chain-like [K07374]
  103143874: tubulin alpha-1C chain-like [K07374]
  103148207: tubulin alpha-1B chain isoform X2 [K07374]
  103148209: tubulin alpha-1A chain-like [K07374]
  103149403: tubulin alpha chain-like [K07374]
  103153931: tubulin alpha-1B chain-like [K07374]
  tuba4a (103154125): tubulin alpha-4A chain [K07374]
  103156799: tubulin alpha-1B chain-like [K07374]
  103133370: tubulin beta chain [K07375]
  103140028: tubulin beta-4B chain-like [K07375]
  myo3b (103134279): myosin-IIIb isoform X2 [K08834; EC 2.7.11.1]
  myo3a (103140555): myosin-IIIa isoform X1 [K08834; EC 2.7.11.1]
  103146914: myosin-11-like isoform X2 [K10352]
  myo1eb (103131429): unconventional myosin-Ie-like isoform X1 [K10356]
  myo1ca (103133991): unconventional myosin-Ic-like isoform X1 [K10356]
  myo1f (103137266): unconventional myosin-If-like [K10356]
  103137267: unconventional myosin-If-like [K10356]
  myo1ha (103142891): unconventional myosin-Ih-like [K10356]
  103142893: unconventional myosin-Ih-like [K10356]
  myo1g (103143473): unconventional myosin-Ig-like isoform X1 [K10356]
  myo1c (103145209): unconventional myosin-Ic isoform X1 [K10356]
  myo1b (103145320): unconventional myosin-Ib isoform X1 [K10356]
  myo1hb (103149023): unconventional myosin-Ih-like isoform X1 [K10356]
  myo1ea (103150736): unconventional myosin-Ie isoform X1 [K10356]
  myo1d (103152003): unconventional myosin-Id [K10356]
  myo5b (103130561): unconventional myosin-Vb-like isoform X1 [K10357]
  myo5aa (103135984): unconventional myosin-Va isoform X1 [K10357]
  103149828: unconventional myosin-Va-like [K10357]
  myo5c (103155684): unconventional myosin-Vc isoform X1 [K10357]
  103155685: unconventional myosin-Va-like isoform X1 [K10357]
  myo6a (103130373): myosin VI [K10358]
  myo6b (103147287): myosin VI [K10358]
  myo7aa (103138239): myosin VIIa [K10359]
  103145541: myosin VIIa [K10359]
  myo9aa (103135957): myosin IX [K10360]
  myo9bl (103138513): myosin IX [K10360]
  103154704: unconventional myosin-XVB-like isoform X1 [K10361]
  myo18a (103133935): myosin XVIII [K10362]
  myo18b (103151766): myosin XVIII [K10362]
  103152801: myosin XVIII [K10362]
  capza3 (103129858): F-actin-capping protein subunit alpha-3 [K10364]
  capza2 (103149399): F-actin-capping protein subunit alpha-2 [K10364]
  capzb (103129832): F-actin-capping protein subunit beta isoform X1 [K10365]
  tpm2 (103153232): tropomyosin 2 [K10374]
  tubg1 (103142224): tubulin gamma [K10389]
  tubd1 (103153981): tubulin delta [K10390]
  tube1 (103140733): tubulin epsilon [K10391]
  kif1aa (103130143): kinesin family member 1 [K10392]
  kif1c (103130683): kinesin family member 1 [K10392]
  kif1b (103138911): kinesin family member 1 [K10392]
  kif1ab (103143069): kinesin family member 1 [K10392]
  103135351: kinesin family member 2/24 [K10393]
  kif2a (103142961): kinesin family member 2/24 [K10393]
  kif2c (103148302): kinesin family member 2/24 [K10393]
  103151016: kinesin family member 2/24 [K10393]
  kif3a (103135578): kinesin family member 3A [K10394]
  kif4 (103133903): kinesin family member 4 [K10395]
  103132717: kinesin heavy chain-like [K10396; EC 5.6.1.3]
  kif5ab (103135827): kinesin heavy chain isoform X2 [K10396; EC 5.6.1.3]
  103138015: kinesin-1 heavy chain [K10396; EC 5.6.1.3]
  103139009: kinesin heavy chain-like [K10396; EC 5.6.1.3]
  103143946: kinesin-1 heavy chain isoform X1 [K10396; EC 5.6.1.3]
  kif5c (103152093): kinesin heavy chain [K10396; EC 5.6.1.3]
  kif6 (103155373): kinesin family member 6/9 [K10397]
  kif11 (103149019): kinesin family member 11 [K10398]
  kif15 (103154775): kinesin family member 15 [K10400]
  kif18a (103139317): kinesin family member 18A [K10401]
  103132314: kinesin family member 20 [K10402]
  kif20a (103141644): kinesin family member 20 [K10402]
  103143348: kinesin family member 20 [K10402]
  kif20ba (103148999): kinesin family member 20 [K10402]
  kif22 (103152344): kinesin family member 22 [K10403]
  kif26ba (103129357): kinesin family member 26 [K10404]
  103130573: kinesin family member 26 [K10404]
  kif26ab (103138719): kinesin family member 26 [K10404]
  103148826: kinesin family member 26 [K10404]
  kifc1 (103146384): kinesin family member C1 (minus-end-directed kinesin ATPase) [K10405; EC 5.6.1.4]
  klc1b (103137642): kinesin light chain 4 isoform X1 [K10407]
  klc3 (103138312): kinesin light chain 3 [K10407]
  klc2 (103145925): kinesin light chain 2 isoform X1 [K10407]
  klc1a (103153828): kinesin light chain 1 isoform X1 [K10407]
  dnah7 (103138202): dynein axonemal heavy chain [K10408]
  dnah12 (103141889): dynein axonemal heavy chain [K10408]
  dnah10 (103142984): dynein axonemal heavy chain [K10408]
  dnah9 (103144915): dynein axonemal heavy chain [K10408]
  dnah3 (103145306): dynein axonemal heavy chain [K10408]
  dnah1 (103145821): dynein axonemal heavy chain [K10408]
  dnah2 (103146613): dynein axonemal heavy chain [K10408]
  dnah9l (103147020): dynein axonemal heavy chain [K10408]
  si:dkey-233k19.3 (103150398): dynein axonemal heavy chain [K10408]
  dnah5 (103153180): dynein axonemal heavy chain [K10408]
  dnah8 (103155186): dynein axonemal heavy chain [K10408]
  dnai1.2 (103139611): dynein axonemal intermediate chain 1 [K10409]
  dnali1 (103141532): dynein axonemal light intermediate chain 1 [K10410]
  dnal1 (103135070): dynein axonemal light chain 1 [K10411]
  dnal4 (103154838): dynein axonemal light chain 4 [K10412]
  dync1h1 (103147262): dynein cytoplasmic 1 heavy chain [K10413]
  dync2h1 (103146309): dynein cytoplasmic 2 heavy chain [K10414]
  dync1i2a (103134289): cytoplasmic dynein 1 intermediate chain 2-like isoform X4 [K10415]
  dync1li1 (103135023): dynein cytoplasmic 1 light intermediate chain [K10416]
  dync1li2 (103139350): dynein cytoplasmic 1 light intermediate chain [K10416]
  dync2li1 (103137451): dynein cytoplasmic 2 light intermediate chain [K10417]
  dynll1 (103145832): dynein light chain 2, cytoplasmic-like [K10418]
  dynll2a (103148540): dynein light chain 2, cytoplasmic [K10418]
  dynlrb2 (103133727): dynein light chain roadblock-type [K10419]
  103153873: dynein light chain roadblock-type [K10419]
  103153874: dynein light chain roadblock-type [K10419]
  dynlt1b (103134732): dynein light chain Tctex-type 1/3 [K10420]
  dynlt3 (103140308): dynein light chain Tctex-type 1/3 [K10420]
  103154118: dynein light chain Tctex-type 1/3 [K10420]
  dctn2 (103135812): dynactin 2 [K10424]
  dctn3 (103155234): dynactin 3 [K10425]
  dctn4 (103144520): dynactin 4 [K10426]
  dctn5 (103147421): dynactin 5 [K10427]
  dctn6 (103137785): dynactin 6 [K10428]
  103145191: dynactin 6 [K10428]
  dnai2b (103147974): dynein axonemal intermediate chain 2 [K11143]
  cenpe (103152563): centromere-associated protein E [K11498]
  tnnc2.2 (103151308): troponin C, skeletal muscle-like [K12042]
  103149381: troponin I, fast skeletal muscle-like [K12043]
  103149382: troponin I, fast skeletal muscle-like isoform X1 [K12043]
  103149383: troponin I, fast skeletal muscle-like [K12043]
  acta2 (103129793): actin, aortic smooth muscle [K12313]
  actc1b (103136121): actin, alpha cardiac muscle [K12314]
  acta1b (103136490): actin, alpha cardiac muscle [K12314]
  actc1 (103154821): actin, alpha cardiac muscle [K12314]
  actc1a (103156675): actin, alpha cardiac muscle [K12314]
  myl13 (103135743): myosin light chain 3 [K12749]
  103150158: myosin light chain 4 [K12750]
  myl6 (103147653): myosin light polypeptide 6 [K12751]
  myl7 (103145884): myosin regulatory light chain 7 [K12754]
  myl9b (103139535): myosin regulatory light chain 9 [K12755]
  mylpfa (103144987): fast skeletal myosin light chain 2 [K12758]
  mylpfb (103152364): fast skeletal myosin light chain 2 [K12758]
  stard9 (103146579): StAR-related lipid transfer protein 9 [K16491]
  hook3 (103147455): protein HOOK3 [K16536]
  actr1b (103152303): centractin [K16575]
  actr10 (103152665): actin-related protein 10 [K16576]
  103152410: bicaudal D-related protein 1-like [K16756]
  kif23 (103141281): kinesin family member 23 [K17387]
  kif23 (103146183): kinesin family member 23 [K17387]
  myo16 (103140287): unconventional myosin-XVI isoform X2 [K17481]
  103148811: kinesin-like protein KIF13B isoform X2 [K17914]
  kif13a (103152256): kinesin-like protein KIF13A isoform X1 [K17914]
  kif14 (103130125): kinesin family member 14 [K17915]
  kif7 (103136580): kinesin family member 7 [K18806]
  kif3b (103150219): kinesin family member 3B [K20196]
  103148345: kinesin family member 3C [K20197]
  kif3ca (103153913): kinesin family member 3C [K20197]
  kif17 (103134643): kinesin family member 17 [K20198]
  kif21b (103144352): kinesin family member 21 [K24185]
  kif21a (103147606): kinesin family member 21 [K24185]
  103155860: kinesin family member 21 [K24185]
  kif27 (103135392): kinesin family member 27 [K24186]
  dnai3 (103137278): dynein axonemal intermediate chain 3 [K24722]
  dnai4 (103156358): dynein axonemal intermediate chain 4 [K24723]
  103146974: kinesin-associated protein 3 [K25388]
  kifap3a (103149969): kinesin-associated protein 3 [K25388]
  dynlt5 (103140001): dynein light chain Tctex-type 5 [K25421]
  myo19 (103133846): myosin XIX [K25838]
  kif19 (103151298): kinesin family member 19 [K26157]
